AGORA2 Coprobacillus cateniformis D6: Fatty acid synthesis
Organism: Coprobacillus cateniformis D6
55 reactions and 7 genes.

- 12-methyl-3-hydroxy-tetra-decanoyl-ACP -> 12-methyl-trans-tetra-dec-2-enoyl-ACP + Water in the cytosol. 12-methyl-3-hydroxy-tetra-decanoyl-ACP hydro-lyase (EC 4.2.1.59), encoded by fabZ.
- 13-methyl-3-hydroxy-tetra-decanoyl-ACP -> 13-methyl-trans-tetra-dec-2-enoyl-ACP + Water in the cytosol. 13-methyl-3-hydroxy-tetra-decanoyl-ACP hydro-lyase (EC 4.2.1.59), encoded by fabZ.
- (R)-3-hydroxy-cis-myristol-7-eoyl-[acyl-carrier protein] -> Water + trans-3-cis-7-myristoleoyl-[acyl-carrier protein] in the cytosol. 3-hydroxyacyl-[acyl-carrier-protein] dehydratase (n-C14:1) (EC 4.2.1.59), encoded by fabZ.
- (R)-3-hydroxy-cis-vacc-11-enoyl-[acyl-carrier protein] -> Water + trans-3-cis-11-vacceoyl-[acyl-carrier protein] in the cytosol. 3-hydroxyacyl-[acyl-carrier-protein] dehydratase (n-C18:1) (EC 4.2.1.59), encoded by fabZ.
- 6-methyl-3-hydroxy-octanoyl-ACP -> 6-methyl-trans-oct-2-enoyl-ACP + Water in the cytosol. 6-methyl-3-hydroxy-octanoyl-ACP hydro-lyase (EC 4.2.1.59), encoded by fabZ.
- 7-methyl-3-hydroxy-octanoyl-ACP -> 7-methyl-trans-oct-2-enoyl-ACP + Water in the cytosol. 7-methyl-3-hydroxy-octanoyl-ACP hydro-lyase (EC 4.2.1.59), encoded by fabZ.
- 9-methyl-3-hydroxy-decanoyl-ACP -> 9-methyl-trans-dec-2-enoyl-ACP + Water in the cytosol. 9-methyl-3-hydroxy-decanoyl-ACP hydro-lyase (EC 4.2.1.59), encoded by fabZ.
- proton + Nicotinamide adenine dinucleotide - reduced + trans-Dec-2-enoyl-[acyl-carrier protein] -> Decanoyl-ACP (n-C10:0ACP) + Nicotinamide adenine dinucleotide in the cytosol. enoyl-[acyl-carrier-protein] reductase (NADH) (n-C10:0) (EC 1.3.1.9), encoded by fabK.
- Decanoyl-ACP (n-C10:0ACP) + proton + Malonyl-[acyl-carrier protein] -> 3-Oxododecanoyl-[acyl-carrier protein] + acyl carrier protein + Carbon dioxide in the cytosol. 3-oxoacyl-[acyl-carrier-protein] synthase (n-C12:0) (EC 2.3.1.41), encoded by fabF.
- 3-Oxododecanoyl-[acyl-carrier protein] + proton + Nicotinamide adenine dinucleotide phosphate - reduced <-> (R)-3-Hydroxydodecanoyl-[acyl-carrier protein] + Nicotinamide adenine dinucleotide phosphate in the cytosol. 3-oxoacyl-[acyl-carrier-protein] reductase (n-C12:0) (EC 1.1.1.100), encoded by fabG.
- (R)-3-Hydroxydodecanoyl-[acyl-carrier protein] -> Water + trans-Dodec-2-enoyl-[acyl-carrier protein] in the cytosol. 3-hydroxyacyl-[acyl-carrier-protein] dehydratase (n-C12:0) (EC 4.2.1.59), encoded by fabZ.
- proton + Nicotinamide adenine dinucleotide - reduced + trans-Dodec-2-enoyl-[acyl-carrier protein] -> Dodecanoyl-ACP (n-C12:0ACP) + Nicotinamide adenine dinucleotide in the cytosol. enoyl-[acyl-carrier-protein] reductase (NADH) (n-C12:0) (EC 1.3.1.9), encoded by fabK.
- Dodecanoyl-ACP (n-C12:0ACP) + proton + Malonyl-[acyl-carrier protein] -> 3-Oxotetradecanoyl-[acyl-carrier protein] + acyl carrier protein + Carbon dioxide in the cytosol. 3-oxoacyl-[acyl-carrier-protein] synthase (n-C14:0) (EC 2.3.1.41), encoded by fabF.
- 3-Oxotetradecanoyl-[acyl-carrier protein] + proton + Nicotinamide adenine dinucleotide phosphate - reduced <-> (R)-3-Hydroxytetradecanoyl-[acyl-carrier protein] + Nicotinamide adenine dinucleotide phosphate in the cytosol. 3-oxoacyl-[acyl-carrier-protein] reductase (n-C14:0) (EC 1.1.1.100), encoded by fabG.
- (R)-3-Hydroxytetradecanoyl-[acyl-carrier protein] -> Water + trans-Tetradec-2-enoyl-[acyl-carrier protein] in the cytosol. 3-hydroxyacyl-[acyl-carrier-protein] dehydratase (n-C14:0) (EC 4.2.1.59), encoded by fabZ.
- proton + Nicotinamide adenine dinucleotide - reduced + trans-Tetradec-2-enoyl-[acyl-carrier protein] -> Myristoyl-ACP (n-C14:0ACP) + Nicotinamide adenine dinucleotide in the cytosol. enoyl-[acyl-carrier-protein] reductase (NADH) (n-C14:0) (EC 1.3.1.9), encoded by fabK.
- proton + Malonyl-[acyl-carrier protein] + Myristoyl-ACP (n-C14:0ACP) -> 3-Oxohexadecanoyl-[acyl-carrier protein] + acyl carrier protein + Carbon dioxide in the cytosol. 3-oxoacyl-[acyl-carrier-protein] synthase (n-C16:0) (EC 2.3.1.41), encoded by fabF.
- 3-Oxohexadecanoyl-[acyl-carrier protein] + proton + Nicotinamide adenine dinucleotide phosphate - reduced <-> R-3-hydroxypalmitoyl-[acyl-carrier protein] + Nicotinamide adenine dinucleotide phosphate in the cytosol. 3-oxoacyl-[acyl-carrier-protein] reductase (n-C16:0) (EC 1.1.1.100), encoded by fabG.
- acyl carrier protein + ATP + tetradecenoate (n-C14:1) -> AMP + Diphosphate + cis-tetradec-7-enoyl-[acyl-carrier protein] (n-C14:1) in the cytosol. acyl-[acyl-carrier-protein] synthetase  (n-C14:1) (EC 6.2.1.20), encoded by HMPREF0273_RS0115410 or HMPREF0273_RS0115485.
- acyl carrier protein + ATP + Hexadecenoate (n-C16:1) -> AMP + cis-hexadec-9-enoyl-[acyl-carrier protein] (n-C16:1) + Diphosphate in the cytosol. acyl-[acyl-carrier-protein] synthetase  (n-C16:1), encoded by HMPREF0273_RS0115410 or HMPREF0273_RS0115485.
- acyl carrier protein + ATP + laurate -> AMP + Dodecanoyl-ACP (n-C12:0ACP) + Diphosphate in the cytosol. acyl-[acyl-carrier-protein] synthetase  (n-C12:0) (EC 6.2.1.20), encoded by HMPREF0273_RS0115485 or HMPREF0273_RS0115410.
- acyl carrier protein + ATP + Decanoate (n-C10:0) -> AMP + Decanoyl-ACP (n-C10:0ACP) + Diphosphate in the cytosol. acyl-[acyl-carrier-protein] synthetase  (n-C10:0) (EC 6.2.1.20), encoded by HMPREF0273_RS0115485 or HMPREF0273_RS0115410.
- proton + Nicotinamide adenine dinucleotide - reduced + trans-Hexadec-2-enoyl-[acyl-carrier protein] -> Nicotinamide adenine dinucleotide + Palmitoyl-ACP (n-C16:0ACP) in the cytosol. enoyl-[acyl-carrier-protein] reductase (NADH) (n-C16:0) (EC 1.3.1.9), encoded by fabK.
- proton + Malonyl-[acyl-carrier protein] + Palmitoyl-ACP (n-C16:0ACP) -> 3-Oxooctadecanoyl-[acyl-carrier protein] + acyl carrier protein + Carbon dioxide in the cytosol. 3-oxoacyl-[acyl-carrier-protein] synthase (n-C18:0) (EC 2.3.1.41), encoded by fabF.
- 3-Oxooctadecanoyl-[acyl-carrier protein] + proton + Nicotinamide adenine dinucleotide phosphate - reduced <-> (R)-3-Hydroxyoctadecanoyl-[acyl-carrier protein] + Nicotinamide adenine dinucleotide phosphate in the cytosol. 3-oxoacyl-[acyl-carrier-protein] reductase (n-C18:0) (EC 1.1.1.100), encoded by fabG.
- (R)-3-Hydroxyoctadecanoyl-[acyl-carrier protein] -> Water + trans-octadec-2-enoyl-[acyl-carrier protein] in the cytosol. 3-hydroxyacyl-[acyl-carrier-protein] dehydratase (n-C18:0) (EC 4.2.1.59), encoded by fabZ.
- proton + Nicotinamide adenine dinucleotide - reduced + trans-octadec-2-enoyl-[acyl-carrier protein] -> Nicotinamide adenine dinucleotide + Octadecanoyl-ACP (n-C18:0ACP) in the cytosol. enoyl-[acyl-carrier-protein] reductase (NADH) (n-C18:0) (EC 1.3.1.9), encoded by fabK.
- (R)-3-hydroxybutanoyl-CoA(4-) <-> crotonoyl-CoA(4-) + Water in the cytosol. 3-hydroxyacyl-CoA ((R)-3-hydroxybutanoyl-CoA) (EC 4.2.1.55), no gene assigned.
- (S)-3-hydroxybutanoyl-CoA(4-) <-> crotonoyl-CoA(4-) + Water in the cytosol. 3-hydroxyacyl-CoA dehydratase (3-hydroxybutanoyl-CoA) (EC 4.2.1.17), no gene assigned.
- ATP + Coenzyme A + tetradecanoate (n-C14:0) -> AMP + Diphosphate + Tetradecanoyl-CoA (n-C14:0CoA) in the cytosol. Fatty-Acid- Coenzyme A Ligase (Tetradecanoate) (EC 6.2.1.3), encoded by HMPREF0273_RS0110400.
- ATP + Coenzyme A + Hexadecanoate (n-C16:0) -> AMP + Palmitoyl-CoA (n-C16:0CoA) + Diphosphate in the cytosol. C160 Fatty Acid Activation (EC 6.2.1.3), encoded by HMPREF0273_RS0110400.
- ATP + Coenzyme A + Hexadecenoate (n-C16:1) <-> AMP + Hexadecenoyl-CoA (n-C16:1CoA) + Diphosphate in the cytosol. Fatty-Acid- Coenzyme A Ligase (Hexadecenoate), encoded by HMPREF0273_RS0110400.
- ATP + Coenzyme A + octadecanoate (n-C18:0) -> AMP + Diphosphate + Stearoyl-CoA (n-C18:0CoA) in the cytosol. C180 Fatty Acid Activation (EC 6.2.1.3), encoded by HMPREF0273_RS0110400.
- ATP + Coenzyme A + octadecenoate (n-C18:1) -> AMP + Octadecenoyl-CoA (n-C18:1CoA) + Diphosphate in the cytosol. C181 Fatty Acid Activation (EC 6.2.1.3), encoded by HMPREF0273_RS0110400.
- ATP + Coenzyme A + Fatty acid (Anteiso-C15:0) <-> fa4coa,Anteiso-C15:0 CoA Anteisopentadecanoyl-CoA + AMP + Diphosphate in the cytosol. fatty-acid--CoA ligase (ANTEISO15) (EC 6.2.1.3), encoded by HMPREF0273_RS0110400.
- ATP + Coenzyme A + Fatty acid (Anteiso-C17:0) <-> fa12coa,Anteiso-C17:0 CoA Anteisoheptadecanoyl-CoA + AMP + Diphosphate in the cytosol. fatty-acid--CoA ligase (ANTEISO17) (EC 6.2.1.3), encoded by HMPREF0273_RS0110400.
- ATP + Coenzyme A + Fatty acid (Iso-C14:0) <-> AMP + fa1coa,Iso-C14:0 CoA Isotetradecanoyl-CoA + Diphosphate in the cytosol. fatty-acid--CoA ligase (ISO14) (EC 6.2.1.3), encoded by HMPREF0273_RS0110400.
- ATP + Coenzyme A + Fatty acid (Iso-C15:0) <-> AMP + fa3coa,Iso-C15:0 CoA Isopentadecanoyl-CoA + Diphosphate in the cytosol. fatty-acid--CoA ligase (ISO15) (EC 6.2.1.3), encoded by HMPREF0273_RS0110400.
- ATP + Coenzyme A + Fatty acid (iso-C16:0) <-> AMP + fa6coa,Iso-C16:0 CoA Isohexadecanoyl-CoA + Diphosphate in the cytosol. fatty-acid--CoA ligase (ISO16) (EC 6.2.1.3), encoded by HMPREF0273_RS0110400.
- ATP + Coenzyme A + Fatty acid (Iso-C17:0) <-> AMP + fa11coa, Iso-C17:0 CoA Isoheptadecanoyl-CoA + Diphosphate in the cytosol. fatty-acid--CoA ligase (ISO17) (EC 6.2.1.3), encoded by HMPREF0273_RS0110400.
- Acetoacetyl-CoA + proton + Nicotinamide adenine dinucleotide - reduced <-> (S)-3-hydroxybutanoyl-CoA(4-) + Nicotinamide adenine dinucleotide in the cytosol. 3-hydroxyacyl-CoA dehydrogenase (acetoacetyl-CoA) (EC 1.1.1.35), no gene assigned.
- Acetyl-ACP + proton + Malonyl-[acyl-carrier protein] -> acyl carrier protein + Acetoacetyl-ACP + Carbon dioxide in the cytosol. beta-ketoacyl-ACP synthase (EC 2.3.1.41), encoded by fabF.
- Acetoacetyl-ACP + proton + Nicotinamide adenine dinucleotide phosphate - reduced <-> (3R)-3-Hydroxyacyl-[acyl-carrier protein] + Nicotinamide adenine dinucleotide phosphate in the cytosol. 3-oxoacyl-[acyl-carrier-protein] reductase (n-C4:0) (EC 1.1.1.100), encoded by fabG.
- (3R)-3-Hydroxyacyl-[acyl-carrier protein] -> But-2-enoyl-[acyl-carrier protein] + Water in the cytosol. 3-hydroxyacyl-[acyl-carrier-protein] dehydratase (n-C4:0) (EC 4.2.1.59), encoded by fabZ.
- But-2-enoyl-[acyl-carrier protein] + proton + Nicotinamide adenine dinucleotide - reduced -> Butyryl-ACP (n-C4:0ACP) + Nicotinamide adenine dinucleotide in the cytosol. enoyl-[acyl-carrier-protein] reductase (NADH) (n-C4:0) (EC 1.3.1.9), encoded by fabK.
- Butyryl-ACP (n-C4:0ACP) + proton + Malonyl-[acyl-carrier protein] -> 3-Oxohexanoyl-[acyl-carrier protein] + acyl carrier protein + Carbon dioxide in the cytosol. 3-oxoacyl-[acyl-carrier-protein] synthase (n-C6:0) (EC 2.3.1.41), encoded by fabF.
- 3-Oxohexanoyl-[acyl-carrier protein] + proton + Nicotinamide adenine dinucleotide phosphate - reduced <-> (R)-3-Hydroxyhexanoyl-[acyl-carrier protein] + Nicotinamide adenine dinucleotide phosphate in the cytosol. 3-oxoacyl-[acyl-carrier-protein] reductase (n-C6:0) (EC 1.1.1.100), encoded by fabG.
- (R)-3-Hydroxyhexanoyl-[acyl-carrier protein] -> Water + trans-Hex-2-enoyl-[acyl-carrier protein] in the cytosol. 3-hydroxyacyl-[acyl-carrier-protein] dehydratase (n-C6:0) (EC 4.2.1.59), encoded by fabZ.
- proton + Nicotinamide adenine dinucleotide - reduced + trans-Hex-2-enoyl-[acyl-carrier protein] -> Hexanoyl-ACP (n-C6:0ACP) + Nicotinamide adenine dinucleotide in the cytosol. enoyl-[acyl-carrier-protein] reductase (NADH) (n-C6:0) (EC 1.3.1.9), encoded by fabK.
- proton + Hexanoyl-ACP (n-C6:0ACP) + Malonyl-[acyl-carrier protein] -> 3-Oxooctanoyl-[acyl-carrier protein] + acyl carrier protein + Carbon dioxide in the cytosol. 3-oxoacyl-[acyl-carrier-protein] synthase (n-C8:0) (EC 2.3.1.41), encoded by fabF.
- 3-Oxooctanoyl-[acyl-carrier protein] + proton + Nicotinamide adenine dinucleotide phosphate - reduced <-> (R)-3-Hydroxyoctanoyl-[acyl-carrier protein] + Nicotinamide adenine dinucleotide phosphate in the cytosol. 3-oxoacyl-[acyl-carrier-protein] reductase (n-C8:0) (EC 1.1.1.100), encoded by fabG.
- (R)-3-Hydroxyoctanoyl-[acyl-carrier protein] -> Water + trans-Oct-2-enoyl-[acyl-carrier protein] in the cytosol. 3-hydroxyacyl-[acyl-carrier-protein] dehydratase (n-C8:0) (EC 4.2.1.59), encoded by fabZ.
- proton + Nicotinamide adenine dinucleotide - reduced + trans-Oct-2-enoyl-[acyl-carrier protein] -> Nicotinamide adenine dinucleotide + Octanoyl-ACP (n-C8:0ACP) in the cytosol. enoyl-[acyl-carrier-protein] reductase (NADH) (n-C8:0) (EC 1.3.1.9), encoded by fabK.
- proton + Malonyl-[acyl-carrier protein] + Octanoyl-ACP (n-C8:0ACP) -> 3-Oxodecanoyl-[acyl-carrier protein] + acyl carrier protein + Carbon dioxide in the cytosol. 3-oxoacyl-[acyl-carrier-protein] synthase (n-C10:0) (EC 2.3.1.41), encoded by fabF.
- 3-Oxodecanoyl-[acyl-carrier protein] + proton + Nicotinamide adenine dinucleotide phosphate - reduced <-> (R)-3-Hydroxydecanoyl-[acyl-carrier protein] + Nicotinamide adenine dinucleotide phosphate in the cytosol. 3-oxoacyl-[acyl-carrier-protein] reductase (n-C10:0) (EC 1.1.1.100), encoded by fabG.

Genes: fabZ, fabG, fabF, HMPREF0273_RS0115410, HMPREF0273_RS0115485, fabK, HMPREF0273_RS0110400